One subsystem of EMBL GEMs Bartonella florencae R4, a genome-scale metabolic model of Bartonella florencae R4: 5 reactions.
The model file names no subsystems; reactions are grouped by the subsystem or pathway that their identifiers have in BiGG, VMH, KEGG or MetaCyc, so a group may be only a fragment of its pathway.

1. Fatty acid oxidation (tetradecanoate)
   ATP + 7 CoA + 6 FAD + 6 H2O + 6 NAD+ + Tetradecanoate (n-C14:0) → 7 Acetyl-CoA + AMP + 6 FADH2 + 6 H+ + 6 NADH + Diphosphate  (cytosol)

2. FAO10
   ATP + 9 CoA + 7 FAD + 8 H2O + 8 NAD+ + Octadecenoate (n-C18:1) → 9 Acetyl-CoA + AMP + 7 FADH2 + 8 H+ + 8 NADH + Diphosphate  (cytosol)

3. FAO11
   ATP + 8 CoA + 6 FAD + 7 H2O + Hexadecenoate (n-C16:1) + 7 NAD+ → 8 Acetyl-CoA + AMP + 6 FADH2 + 7 H+ + 7 NADH + Diphosphate  (cytosol)

4. Fatty acid oxidation (n-C16:0)
   ATP + 8 CoA + 7 FAD + 7 H2O + Hexadecanoate (n-C16:0) + 7 NAD+ → 8 Acetyl-CoA + AMP + 7 FADH2 + 7 H+ + 7 NADH + Diphosphate  (cytosol)

5. Fatty acid oxidation (octadecanoate)
   ATP + 9 CoA + 8 FAD + 8 H2O + 8 NAD+ + Octadecanoate (n-C18:0) → 9 Acetyl-CoA + AMP + 8 FADH2 + 8 H+ + 8 NADH + Diphosphate  (cytosol)

Subsystem: Fatty Acid Metabolism